A KEGG organism pathway
Organism: Allostella humosa (Prokaryotes > Bacteria > Alphaproteobacteria > Allostella)
The steps and any description are KEGG's general ones. This genome's genes are matched to them by orthology.

[Reaction sequence 1 (genes listed for only part of it)]
Step 1: L-Glutamate => 4-Aminobutanoate. Reaction R00261. No gene is listed for this step.
Step 2: 4-Aminobutanoate <=> Succinate semialdehyde. 4-Aminobutanoate + Pyruvate <=> Succinate semialdehyde + L-Alanine (R10178, EC 2.6.1.96). Catalysed by 4-aminobutyrate---pyruvate transaminase: STHU_28620, STHU_04430, STHU_26150, STHU_38920.
Step 3: Succinate semialdehyde => Succinate. Succinate semialdehyde + NAD+ + H2O <=> Succinate + NADH + H+ (R00713, EC 1.2.1.16). Catalysed by succinate-semialdehyde dehydrogenase / glutarate-semialdehyde dehydrogenase: STHU_40340, gabD (STHU_17410), STHU_12840. Alternatively: Succinate semialdehyde + NADP+ + H2O <=> Succinate + NADPH + H+ (R00714, EC 1.2.1.16, 1.2.1.79). Catalysed by succinate-semialdehyde dehydrogenase / glutarate-semialdehyde dehydrogenase: STHU_40340, gabD, STHU_12840.

[Further reactions]
* L-Glutamate <=> Ammonia + 2-Oxoglutarate. L-Glutamate + NAD+ + H2O <=> 2-Oxoglutarate + Ammonia + NADH + H+ (R00243, EC 1.4.1.2). Catalysed by glutamate dehydrogenase: STHU_52540.
* L-Glutamate <=> Ammonia + 2-Oxoglutarate. L-Glutamate + NADP+ + H2O <=> 2-Oxoglutarate + Ammonia + NADPH + H+ (R00248, EC 1.4.1.13). Catalysed by glutamate synthase (NADPH) large chain: STHU_00820; glutamate synthase (NADPH) small chain: STHU_00810.
* L-Glutamine + 2-Oxoglutarate => L-Glutamate. 2 L-Glutamate + NADP+ <=> L-Glutamine + 2-Oxoglutarate + NADPH + H+ (R00114, EC 1.4.1.13). Catalysed by glutamate synthase (NADPH) large chain: STHU_00820; glutamate synthase (NADPH) small chain: STHU_00810.
* L-Glutamate => L-Glutamine. ATP + L-Glutamate + Ammonia <=> ADP + Orthophosphate + L-Glutamine (R00253, EC 6.3.1.2). Catalysed by glutamine synthetase: STHU_31940, STHU_26370, STHU_50820, glnT (STHU_53950).
* L-Glutamine => Ammonia + L-Glutamate. L-Glutamine + H2O <=> L-Glutamate + Ammonia (R00256, EC 3.5.1.2, 6.3.5.5). Catalysed by glutaminase: STHU_05490; carbamoyl-phosphate synthase large subunit: STHU_41620; carbamoyl-phosphate synthase small subunit: carA (STHU_41610); phosphoribosylformylglycinamidine synthase subunit PurQ / glutaminase: purQ (STHU_17690).
* L-Glutamine => Carbamoyl phosphate. 2 ATP + L-Glutamine + HCO3- + H2O <=> 2 ADP + Orthophosphate + L-Glutamate + Carbamoyl phosphate (R00575, EC 6.3.5.5). Catalysed by carbamoyl-phosphate synthase large subunit: STHU_41620; carbamoyl-phosphate synthase small subunit: carA.
* L-Glutamine => D-Glucosamine 6-phosphate. L-Glutamine + D-Fructose 6-phosphate <=> L-Glutamate + D-Glucosamine 6-phosphate (R00768, EC 2.6.1.16). Catalysed by glutamine---fructose-6-phosphate transaminase (isomerizing): glmS (STHU_17400).
* L-Glutamine => 5-Phosphoribosylamine. 5-Phosphoribosylamine + Diphosphate + L-Glutamate <=> L-Glutamine + 5-Phospho-alpha-D-ribose 1-diphosphate + H2O (R01072, EC 2.4.2.14). Catalysed by amidophosphoribosyltransferase: purF (STHU_23180).
* (S)-1-Pyrroline-5-carboxylate <=> L-Glutamate. (S)-1-Pyrroline-5-carboxylate + NAD+ + 2 H2O <=> L-Glutamate + NADH + H+ (R00707, EC 1.2.1.88). Catalysed by RHH-type transcriptional regulator, proline utilization regulon repressor / proline dehydrogenase / delta 1-pyrroline-5-carboxylate dehydrogenase: putA (STHU_07850).
* (S)-1-Pyrroline-5-carboxylate <=> L-Glutamate. (S)-1-Pyrroline-5-carboxylate + NADP+ + 2 H2O <=> L-Glutamate + NADPH + H+ (R00708, EC 1.2.1.88). Catalysed by RHH-type transcriptional regulator, proline utilization regulon repressor / proline dehydrogenase / delta 1-pyrroline-5-carboxylate dehydrogenase: putA.
* Pyruvate => L-Alanine. L-Alanine + NAD+ + H2O <=> Pyruvate + Ammonia + NADH + H+ (R00396, EC 1.4.1.1). Catalysed by alanine dehydrogenase: STHU_36460.
* L-Alanine => Pyruvate. L-Alanine + Glyoxylate <=> Pyruvate + Glycine (R00369, EC 2.6.1.44). Catalysed by alanine-glyoxylate transaminase / serine-glyoxylate transaminase / serine-pyruvate transaminase: STHU_31450, STHU_38780.
* L-Aspartate <=> Oxaloacetate. L-Aspartate + 2-Oxoglutarate <=> Oxaloacetate + L-Glutamate (R00355, EC 2.6.1.1). Catalysed by aspartate aminotransferase: STHU_27490, aatA (STHU_42090).
* L-Asparagine => L-Aspartate. L-Asparagine + H2O <=> L-Aspartate + Ammonia (R00485, EC 3.5.1.1). Catalysed by L-asparaginase: STHU_14870.
* L-Aspartate <=> D-Aspartate (R00491, EC 5.1.1.13). Catalysed by aspartate racemase: ygeA (STHU_50510).
* L-Aspartate <=> L-Asparagine. ATP + L-Aspartate + L-Glutamine + H2O <=> AMP + Diphosphate + L-Asparagine + L-Glutamate (R00578, EC 6.3.5.4). Catalysed by asparagine synthase (glutamine-hydrolysing): STHU_16950.
* L-Aspartate => N6-(1,2-Dicarboxyethyl)-AMP. GTP + IMP + L-Aspartate <=> GDP + Orthophosphate + N6-(1,2-Dicarboxyethyl)-AMP (R01135, EC 6.3.4.4). Catalysed by adenylosuccinate synthase: purA (STHU_16460).
* N6-(1,2-Dicarboxyethyl)-AMP => Fumarate. N6-(1,2-Dicarboxyethyl)-AMP <=> Fumarate + AMP (R01083, EC 4.3.2.2). Catalysed by adenylosuccinate lyase: STHU_13240.
* L-Aspartate => N-Carbamoyl-L-aspartate. Carbamoyl phosphate + L-Aspartate <=> Orthophosphate + N-Carbamoyl-L-aspartate (R01397, EC 2.1.3.2). Catalysed by aspartate carbamoyltransferase catalytic subunit: pyrB (STHU_31610).
* L-Aspartate => N-(L-Arginino)succinate. ATP + L-Citrulline + L-Aspartate <=> AMP + Diphosphate + N-(L-Arginino)succinate (R01954, EC 6.3.4.5). Catalysed by argininosuccinate synthase: argG (STHU_51380).
* N-(L-Arginino)succinate => Fumarate. N-(L-Arginino)succinate <=> Fumarate + L-Arginine (R01086, EC 4.3.2.1). Catalysed by argininosuccinate lyase: argH_2 (STHU_49020), argH_1 (STHU_36580).

[Compounds on the reference map, across all species]
Ammonia; Pyruvate; L-Glutamate; 2-Oxoglutarate; Oxaloacetate; L-Alanine; Succinate; L-Aspartate; L-Glutamine; Fumarate; L-Asparagine; Citrate; Carbamoyl phosphate; Succinate semialdehyde; 4-Aminobutanoate; D-Glucosamine 6-phosphate; D-Aspartate; N-Carbamoyl-L-aspartate; 2-Oxoglutaramate; N-Acetyl-L-aspartate; 2-Oxosuccinamate; 5-Phosphoribosylamine; N-(L-Arginino)succinate; N6-(1,2-Dicarboxyethyl)-AMP; (S)-1-Pyrroline-5-carboxylate; N-Acetylaspartylglutamate; beta-Citryl-L-glutamate; N-Acetylaspartylglutamylglutamate

The pathway described above: Alanine, aspartate and glutamate metabolism - Allostella humosa
KEGG pathway shum00250
Class: Metabolism > Amino acid metabolism

[Related pathways]
* Glycolysis / Gluconeogenesis; Citrate cycle (TCA cycle); Arginine biosynthesis; Purine metabolism; Pyrimidine metabolism; Glycine, serine and threonine metabolism; Monobactam biosynthesis; Lysine biosynthesis; Arginine and proline metabolism; Histidine metabolism; beta-Alanine metabolism; Cyanoamino acid metabolism; D-Amino acid metabolism; Glutathione metabolism; Amino sugar and nucleotide sugar metabolism; Pyruvate metabolism; Glyoxylate and dicarboxylate metabolism; Butanoate metabolism; C5-Branched dibasic acid metabolism; Nicotinate and nicotinamide metabolism; Pantothenate and CoA biosynthesis; Porphyrin metabolism; Nitrogen metabolism
